YY1AP1: predicted functional interactions
Reactome functional interaction network. Organism: Homo sapiens.

- YY1AP1 has a predicted functional interaction (classifier score) with FEV (0.91), FOXL1 (0.91), INO80C (0.91), INO80E (0.94), YY1 (0.91).